L-leucine biosynthesis in Solidesulfovibrio magneticus RS-1

Class: Amino-acid biosynthesis. Proteins placed by automatic annotation (unreviewed entries).

Sub-pathway: L-leucine from 3-methyl-2-oxobutanoate
Step 2 of 4: 3-isopropylmalate dehydratase (EC 4.2.1.33). Genes: leuC (DMR_15990, C4XPA9), leuD (DMR_16000, C4XPB0)
  (2R,3S)-3-isopropylmalate = (2S)-2-isopropylmalate [RHEA:32287]
Step 3 of 4: 3-isopropylmalate dehydrogenase (EC 1.1.1.85). Genes: leuB (DMR_16010, C4XPB1)
  (2R,3S)-3-isopropylmalate + NAD(+) = 4-methyl-2-oxopentanoate + CO2 + NADH [RHEA:32271]
Step 4 of 4: branched-chain-amino-acid transaminase (EC 2.6.1.42). Genes: ilvE (DMR_25320, C4XU01)
  L-leucine + 2-oxoglutarate = 4-methyl-2-oxopentanoate + L-glutamate [RHEA:18321]
  L-isoleucine + 2-oxoglutarate = (S)-3-methyl-2-oxopentanoate + L-glutamate [RHEA:24801]
  L-valine + 2-oxoglutarate = 3-methyl-2-oxobutanoate + L-glutamate [RHEA:24813]
